AMP biosynthesis via salvage pathway in Leptospira johnsonii

Class: Purine metabolism. Proteins placed by automatic annotation (unreviewed entries).

Sub-pathway: AMP from ADP
Step 1 of 1: adenylate kinase (EC 2.7.4.3). Genes: adk (LPTSP1_20440, A0A2P2D310)
  AMP + ATP = 2 ADP [RHEA:12973]

Sub-pathway: AMP from adenine
Step 1 of 1: adenine phosphoribosyltransferase (EC 2.4.2.7). Genes: apt (LPTSP1_36030, A0A2P2D7J4)
  AMP + diphosphate = 5-phospho-alpha-D-ribose 1-diphosphate + adenine [RHEA:16609]
